Aromatic Compound degradation in Sporichthya polymorpha DSM 43042
Subsystem of EMBL GEMs Sporichthya polymorpha DSM 43042, a genome-scale metabolic model of Sporichthya polymorpha DSM 43042. It holds 12 reactions and 10 genes.
The model file names no subsystems; reactions are grouped by the subsystem or pathway that their identifiers have in BiGG, VMH, KEGG or MetaCyc, so a group may be only a fragment of its pathway.

1. 4-hydroxybenzoate--coenzyme A ligase (BCOALIG2), EC 6.2.1.27
   4-Hydroxybenzoate + ATP + Coenzyme A -> AMP + Diphosphate + 4 hydroxybenoyl CoA  (cytosol)
   Genes: WP_019876764.1

2. 4-hydroxybenzoylCoA reducatse (4HBZR)
   6 H+ + 4 hydroxybenoyl CoA + Ferredoxin (reduced form 4:2) -> H2O + Benzoyl-CoA + Ferredoxin (oxidized form 4:2)  (cytosol)
   Genes: WP_019874243.1 and WP_019874244.1 and WP_028984501.1

3. Succinyl:benzoate CoA transferase (SUCBZT1)
   4 H+ + Succinyl-CoA + Benzoate <-> Succinate + Benzoyl-CoA  (cytosol)
   Genes: WP_019873815.1

4. Benzylsuccinate CoA-transferase (BZSCT), EC 2.8.3.15
   Succinyl-CoA + Benzylsuccinate <-> Succinate + Benzylsuccinyl-CoA  (cytosol)

5. Succinyl:4-hydroxybenzoate CoA transferase (SUCBZT2)
   4-Hydroxybenzoate + Succinyl-CoA <-> Succinate + 4 hydroxybenoyl CoA  (cytosol)
   Genes: WP_019873815.1

6. Benzyl alcohol dehydrogenase (BZALDH), EC 1.1.1.90
   Nicotinamide adenine dinucleotide + Benzyl alcohol <-> H+ + Nicotinamide adenine dinucleotide - reduced + Benzaldehyde  (cytosol)
   Genes: WP_019874684.1

7. Benzaldehyde dehydrogenase (BZDH), EC 1.2.1.29
   H2O + Nicotinamide adenine dinucleotide + Benzaldehyde -> 2 H+ + Nicotinamide adenine dinucleotide - reduced + Benzoate  (cytosol)

8. Benzoate CoA ligase (BCOALIG), EC 6.2.1.25
   ATP + Coenzyme A + 4 H+ + Benzoate -> AMP + Diphosphate + Benzoyl-CoA  (cytosol)
   Genes: WP_019876764.1

9. Benzylsuccinyl-CoA dehydrogenase (BZSCD)
   Flavin adenine dinucleotide reduced + E-Phenylitaconyl-CoA -> Flavin adenine dinucleotide oxidized + Benzylsuccinyl-CoA  (cytosol)
   Genes: WP_019874680.1

10. Benzylsuccinate synthase (BZSS), EC 4.1.99.11
   Fumarate + Toluene <-> Benzylsuccinate  (cytosol)

11. Phenylitaconyl-CoA hydratase (PICH), EC 4.2.1.-
   H2O + E-Phenylitaconyl-CoA <-> (Hydroxymethylphenyl)succinyl-CoA  (cytosol)
   Genes: WP_019875224.1

12. 2-[hydroxy(phenyl)methyl]-succinyl-CoA dehydrogenase (HMPSCD)
   Nicotinamide adenine dinucleotide + (Hydroxymethylphenyl)succinyl-CoA <-> H+ + Nicotinamide adenine dinucleotide - reduced + O-Succinylbenzoyl-CoA  (cytosol)
   Genes: WP_019873341.1 and WP_019874923.1